D-alanine biosynthesis in Wenzhouxiangella limi

Class: Amino-acid biosynthesis. Proteins placed by automatic annotation (unreviewed entries).

Sub-pathway: D-alanine from L-alanine
Step 1 of 1: alanine racemase (EC 5.1.1.1). Genes: alr (G3I74_02385, A0A845UVH4)
  L-alanine = D-alanine [RHEA:20249]
